# Carbohydrate metabolism > nucleotide sugar biosynthesis > GDP-D-mannose biosynthesis

Organism: Setaria viridis
Source: MapMan bin assignment (PLAZA 5.0)

Carbohydrate metabolism > nucleotide sugar biosynthesis > GDP-D-mannose biosynthesis > GDP-D-mannose pyrophosphorylase (VTC1) (2):
LOC117858294, LOC117839416

Carbohydrate metabolism > nucleotide sugar biosynthesis > GDP-D-mannose biosynthesis > GDP-D-mannose pyrophosphorylase activator (KONJAC) (1):
LOC117839744

Carbohydrate metabolism > nucleotide sugar biosynthesis > GDP-D-mannose biosynthesis > GDP-D-mannose pyrophosphohydrolase (NUDT9) (1):
LOC117846813

Identifier: 3.13.1
Parent bin: Carbohydrate metabolism > nucleotide sugar biosynthesis
Child terms with annotated genes: Carbohydrate metabolism > nucleotide sugar biosynthesis > GDP-D-mannose biosynthesis > GDP-D-mannose pyrophosphorylase (VTC1) (2); Carbohydrate metabolism > nucleotide sugar biosynthesis > GDP-D-mannose biosynthesis > GDP-D-mannose pyrophosphorylase activator (KONJAC) (1); Carbohydrate metabolism > nucleotide sugar biosynthesis > GDP-D-mannose biosynthesis > GDP-D-mannose pyrophosphohydrolase (NUDT9) (1)
